Organism: Psychrosphaera saromensis. Proteins placed by automatic annotation (unreviewed entries).

Sub-pathway: UDP-alpha-D-glucuronate from UDP-alpha-D-glucose
Step 1 of 1: UDP-glucose 6-dehydrogenase (EC 1.1.1.22). Genes: BTO11_14490 (A0A2S7UY88)
  UDP-alpha-D-glucose + 2 NAD(+) + H2O = UDP-alpha-D-glucuronate + 2 NADH + 3 H(+) [RHEA:23596]

Pathway: UDP-alpha-D-glucuronate biosynthesis (nucleotide-sugar biosynthesis) in Psychrosphaera saromensis.
